# Teichoic acid biosynthesis - Burkholderia stagnalis
KEGG pathway bstg00552
Organism: Burkholderia stagnalis (Prokaryotes > Bacteria > Betaproteobacteria > Burkholderia)
The steps and any description are KEGG's general ones. This genome's genes are matched to them by orthology.
Class: Metabolism > Glycan biosynthesis and metabolism

Reactions:
di-trans,poly-cis-Undecaprenyl diphosphate => di-trans,poly-cis-Undecaprenyl phosphate. di-trans,poly-cis-Undecaprenyl diphosphate + H2O <=> di-trans,poly-cis-Undecaprenyl phosphate + Orthophosphate (R05627, EC 3.6.1.27). Catalysed by undecaprenyl-diphosphatase: WT74_04510, WT74_06875; undecaprenyl-diphosphatase: WT74_20465.
D-Alanine + (DAG)1 (Glc)2 (GlcNAc)1 (Gro)2 (*)1 (P)2 => (Ala)1 (DAG)1 (Glc)2 (GlcNAc)1 (Gro)2 (*)1 (P)2. ATP + D-Alanine + G13185 <=> AMP + Diphosphate + G13186 (R12812, EC 6.1.1.13). Catalysed by D-alanine--poly(phosphoribitol) ligase subunit 1: WT74_26325.
D-Alanine + (DAG)1 (Gal)2 (Glc)1 (Gro)2 (*)1 (P)2 => (Ala)1 (DAG)1 (Gal)2 (Glc)1 (Gro)2 (*)1 (P)2. ATP + D-Alanine + G13192 <=> AMP + Diphosphate + G13193 (R12904, EC 6.1.1.13). Catalysed by D-alanine--poly(phosphoribitol) ligase subunit 1: WT74_26325.
D-Alanine + alpha-Glycosylated WTA => (Ala)1 (Glc)1 (GlcNAc)1 (Gro)2 (ManNAc)1 (*)1 (P)2 (PP-Und)1. ATP + D-Alanine + alpha-Glycosylated WTA <=> AMP + Diphosphate + G13180 (R12863, EC 6.1.1.13). Catalysed by D-alanine--poly(phosphoribitol) ligase subunit 1: WT74_26325.
D-Alanine + beta-Glycosylated WTA => (Ala)1 (Glc)1 (GlcNAc)1 (Gro)1 (ManNAc)1 (Rib-ol)2 (*)1 (P)3 (PP-Und)1. ATP + D-Alanine + beta-Glycosylated WTA <=> AMP + Diphosphate + G13171 (R12867, EC 6.1.1.13). Catalysed by D-alanine--poly(phosphoribitol) ligase subunit 1: WT74_26325.
D-Alanine + alpha-O-GlcNAcylated WTA => (Ala)1 (GlcNAc)2 (Gro)2 (ManNAc)1 (Rib-ol)1 (*)1 (P)3 (PP-Und)1. ATP + D-Alanine + alpha-O-GlcNAcylated WTA <=> AMP + Diphosphate + G13175 (R12871, EC 6.1.1.13). Catalysed by D-alanine--poly(phosphoribitol) ligase subunit 1: WT74_26325.
D-Alanine + beta-O-GlcNAcylated WTA => (Ala)1 (GlcNAc)2 (Gro)2 (ManNAc)1 (Rib-ol)1 (*)1 (P)3 (PP-Und)1. ATP + D-Alanine + beta-O-GlcNAcylated WTA <=> AMP + Diphosphate + G13177 (R12873, EC 6.1.1.13). Catalysed by D-alanine--poly(phosphoribitol) ligase subunit 1: WT74_26325.
D-Alanine + (GlcNAc)2 (Gro)2 (ManNAc)1 (Rib-ol)1 (*)1 (P)3 (PP-Und)1 => (Ala)1 (GlcNAc)2 (Gro)2 (ManNAc)1 (Rib-ol)1 (*)1 (P)3 (PP-Und)1. ATP + D-Alanine + G13178 <=> AMP + Diphosphate + G13179 (R12875, EC 6.1.1.13). Catalysed by D-alanine--poly(phosphoribitol) ligase subunit 1: WT74_26325.
